NAD biosynthesis in Staphylospora marina SCSIO 07575

Genome GCF_003856495.1 (Bacilli); 9 of 9 orthologous groups present.

- NadB, Aspartate oxidase (COG0029; EC 1.4.3.16): EG886_RS10485 (WP_124728095.1, 512 aa)
  L-aspartate + O2 = iminosuccinate + H2O2
- NadA, Quinolinate synthase (COG0379; EC 2.5.1.72): EG886_RS10475 (WP_124728759.1, 369 aa)
  iminosuccinate + dihydroxyacetone phosphate = quinolinate + phosphate + 2 H2O + H(+)
- NadC, Nicotinate-nucleotide pyrophosphorylase (COG0157; EC 2.4.2.19): EG886_RS10480 (WP_124728094.1, 282 aa)
  nicotinate beta-D-ribonucleotide + CO2 + diphosphate = quinolinate + 5-phospho-alpha-D-ribose 1-diphosphate + 2 H(+)
- PncB, Nicotinate phosphoribosyltransferase (COG1488; EC 6.3.4.21): EG886_RS02145 (WP_124726592.1, 486 aa)
  5-phospho-alpha-D-ribose 1-diphosphate + nicotinate + ATP + H2O = nicotinate beta-D-ribonucleotide + ADP + phosphate + diphosphate
- NadD, Nicotinate mononucleotide adenylyltransferase (COG1057; EC 2.7.7.18): EG886_RS09260 (WP_124727873.1, 194 aa)
  nicotinate beta-D-ribonucleotide + ATP + H(+) = deamido-NAD(+) + diphosphate
- NadE, NAD+ synthase (COG0171; EC 6.3.1.5): EG886_RS05010 (WP_241154376.1, 287 aa)
  deamido-NAD(+) + NH4(+) + ATP = AMP + diphosphate + NAD(+) + H(+)
- NadR, Nicotinamide mononucleotide adenylyltransferase (COG1056; EC 2.7.7.1): EG886_RS02750 (WP_124726705.1, 344 aa)
  beta-nicotinamide D-ribonucleotide + ATP + H(+) = diphosphate + NAD(+)
- PncC, Nicotinamide mononucleotide deamidase (COG1546; EC 3.5.1.42): EG886_RS07245 (WP_124727509.1, 417 aa)
  beta-nicotinamide D-ribonucleotide + H2O = nicotinate beta-D-ribonucleotide + NH4(+)
- NadR3, Ribosylnicotinamide kinase (COG3172; EC 2.7.1.22): EG886_RS02750 (WP_124726705.1, 344 aa)
  beta-nicotinamide D-riboside + ATP = beta-nicotinamide D-ribonucleotide + ADP + H(+)
